Organism: Citrus clementina
Source: MapMan bin assignment (PLAZA 5.0)

Genes assigned to this bin (2):
- LOC18033670 (DExH-box ATP-dependent RNA helicase DExH9)
- LOC18046242 (DExH-box ATP-dependent RNA helicase DExH10)

MapMan bin: RNA processing > RNA surveillance > exosome complex > associated co-factor activities > Nuclear Exosome Targeting (NEXT) activation complex > RNA helicase component MTR4/HEN2
Identifier: 16.4.1.2.3.1
Parent bin: RNA processing > RNA surveillance > exosome complex > associated co-factor activities > Nuclear Exosome Targeting (NEXT) activation complex
